Pentose phosphate pathway in Legionella beliardensis

Class: Carbohydrate degradation. Proteins placed by automatic annotation (unreviewed entries).

Sub-pathway: D-ribose 5-phosphate from D-ribulose 5-phosphate (non-oxidative stage)
Step 1 of 1: ribose-5-phosphate isomerase (EC 5.3.1.6). Genes: rpiA (NCTC13315_00135, A0A378HXM0)
  aldehydo-D-ribose 5-phosphate = D-ribulose 5-phosphate [RHEA:14657]

Sub-pathway: D-ribulose 5-phosphate from D-glucose 6-phosphate (oxidative stage)
Step 1 of 3: glucose-6-phosphate dehydrogenase (NADP(+)) (EC 1.1.1.49); glucose-6-phosphate dehydrogenase [NAD(P)(+)] (EC 1.1.1.363). Genes: zwf (NCTC13315_01240, A0A378I0I9)
  D-glucose 6-phosphate + NADP(+) = 6-phospho-D-glucono-1,5-lactone + NADPH + H(+) [RHEA:15841]
Step 2 of 3: 6-phosphogluconolactonase (EC 3.1.1.31). Genes: pgl (NCTC13315_01241, A0A378I0J8)
  6-phospho-D-glucono-1,5-lactone + H2O = 6-phospho-D-gluconate + H(+) [RHEA:12556]
